Organism: Miscanthus sinensis
Source: MapMan bin assignment (PLAZA 5.0)

Genes assigned to this bin (2):
- Misin11G229100
- Misin12G243100

MapMan bin: Cell cycle organisation > organellar DNA replication > DNA polymerase (POP)
Identifier: 13.5.1
Parent bin: Cell cycle organisation > organellar DNA replication
